MapMan bin: External stimuli response > pathogen > defense mechanisms > defensin activities > defensin (PDF2)
Species: Schrenkiella parvula
Database: MapMan bin assignment (PLAZA 5.0)
Identifier: 26.9.3.2.2
Parent bin: External stimuli response > pathogen > defense mechanisms > defensin activities

Genes assigned to this bin (4):
Sp2g13520 Sp2g13530 Sp2g13540 Sp2g13550
